Phenylalanine, tyrosine and tryptophan biosynthesis - Runella rosea
KEGG pathway run00400
Organism: Runella rosea (Prokaryotes > Bacteria > Bacteroidota > Runella)
Genes are placed on KEGG's reference pathway by orthology. The organism may not use every step.
Class: Metabolism > Amino acid metabolism

## Tryptophan biosynthesis, chorismate => tryptophan (module M00023, complete in this genome)
1. Chorismate => Anthranilate. Chorismate + Ammonia <=> Anthranilate + Pyruvate + H2O (R00985, EC 4.1.3.27). Catalysed by anthranilate synthase component I: DR864_19095; anthranilate synthase component II: DR864_13140. Alternatively: Chorismate + L-Glutamine <=> Anthranilate + Pyruvate + L-Glutamate (R00986, EC 4.1.3.27). Catalysed by anthranilate synthase component I: DR864_19095; anthranilate synthase component II: DR864_13140.
2. Anthranilate <=> N-(5-Phospho-D-ribosyl)anthranilate. N-(5-Phospho-D-ribosyl)anthranilate + Diphosphate <=> Anthranilate + 5-Phospho-alpha-D-ribose 1-diphosphate (R01073, EC 2.4.2.18). Catalysed by anthranilate phosphoribosyltransferase: trpD (DR864_13155).
3. N-(5-Phospho-D-ribosyl)anthranilate <=> 1-(2-Carboxyphenylamino)-1-deoxy-D-ribulose 5-phosphate (R03509, EC 5.3.1.24). Catalysed by phosphoribosylanthranilate isomerase: DR864_02315, DR864_13170.
4. 1-(2-Carboxyphenylamino)-1-deoxy-D-ribulose 5-phosphate <=> Indoleglycerol phosphate. 1-(2-Carboxyphenylamino)-1-deoxy-D-ribulose 5-phosphate <=> Indoleglycerol phosphate + CO2 + H2O (R03508, EC 4.1.1.48). Catalysed by indole-3-glycerol phosphate synthase: DR864_13165.
5. Indoleglycerol phosphate <=> L-Tryptophan. L-Serine + Indoleglycerol phosphate <=> L-Tryptophan + D-Glyceraldehyde 3-phosphate + H2O (R02722, EC 4.2.1.20). Catalysed by tryptophan synthase alpha chain: DR864_04215; tryptophan synthase beta chain: trpB (DR864_13175); tryptophan synthase beta chain: DR864_22955.

## Shikimate pathway, phosphoenolpyruvate + erythrose-4P => chorismate (module M00022, partly present)
1. Phosphoenolpyruvate + D-Erythrose 4-phosphate => 2-Dehydro-3-deoxy-D-arabino-heptonate 7-phosphate. Reaction R01826. No gene is listed for this step.
2. 2-Dehydro-3-deoxy-D-arabino-heptonate 7-phosphate => 3-Dehydroquinate. 2-Dehydro-3-deoxy-D-arabino-heptonate 7-phosphate <=> 3-Dehydroquinate + Orthophosphate (R03083, EC 4.2.3.4). Catalysed by 3-dehydroquinate synthase: aroB (DR864_03925), DR864_20680.
3. 3-Dehydroquinate <=> 3-Dehydroshikimate. 3-Dehydroquinate <=> 3-Dehydroshikimate + H2O (R03084, EC 4.2.1.10). Catalysed by 3-dehydroquinate dehydratase II: aroQ (DR864_25560).
4. 3-Dehydroshikimate <=> Shikimate. Reaction R02413. No gene is listed for this step.
5. Shikimate => Shikimate 3-phosphate. ATP + Shikimate <=> ADP + Shikimate 3-phosphate (R02412, EC 2.7.1.71). Catalysed by shikimate kinase: DR864_26720.
6. Shikimate 3-phosphate <=> 5-O-(1-Carboxyvinyl)-3-phosphoshikimate. Phosphoenolpyruvate + Shikimate 3-phosphate <=> Orthophosphate + 5-O-(1-Carboxyvinyl)-3-phosphoshikimate (R03460, EC 2.5.1.19). Catalysed by 3-phosphoshikimate 1-carboxyvinyltransferase: DR864_12575.
7. 5-O-(1-Carboxyvinyl)-3-phosphoshikimate => Chorismate. 5-O-(1-Carboxyvinyl)-3-phosphoshikimate <=> Chorismate + Orthophosphate (R01714, EC 4.2.3.5). Catalysed by chorismate synthase: DR864_16045.

## Phenylalanine biosynthesis, chorismate => phenylpyruvate => phenylalanine (module M00024, partly present)
1. Chorismate <=> Prephenate (R01715, EC 5.4.99.5). Catalysed by chorismate mutase: DR864_18520; chorismate mutase / prephenate dehydratase: DR864_00780.
2. Prephenate => Phenylpyruvate. Prephenate <=> Phenylpyruvate + H2O + CO2 (R01373, EC 4.2.1.51). Catalysed by chorismate mutase / prephenate dehydratase: DR864_00780.
3. Phenylpyruvate <=> L-Phenylalanine. L-Phenylalanine + 2-Oxoglutarate <=> Phenylpyruvate + L-Glutamate (R00694, EC 2.6.1.1, 2.6.1.9). Catalysed by aspartate aminotransferase: DR864_00670; histidinol-phosphate aminotransferase: DR864_05375, DR864_05390, hisC (DR864_06695).

## Tyrosine biosynthesis, chorismate => HPP => tyrosine (module M00025, partly present)
1. Chorismate <=> Prephenate. Reaction R01715 (DR864_18520, DR864_00780), as in step 1 of module M00024.
2. Prephenate <=> 3-(4-Hydroxyphenyl)pyruvate. Prephenate + NAD+ <=> 3-(4-Hydroxyphenyl)pyruvate + CO2 + NADH + H+ (R01728, EC 1.3.1.12). Catalysed by prephenate dehydrogenase: DR864_09840.
3. 3-(4-Hydroxyphenyl)pyruvate <=> L-Tyrosine. L-Tyrosine + 2-Oxoglutarate <=> 3-(4-Hydroxyphenyl)pyruvate + L-Glutamate (R00734, EC 2.6.1.1, 2.6.1.9). Catalysed by aspartate aminotransferase: DR864_00670; histidinol-phosphate aminotransferase: DR864_05375, DR864_05390, hisC.

## Further reactions
L-Arogenate => L-Phenylalanine. L-Arogenate <=> L-Phenylalanine + H2O + CO2 (R00691, EC 4.2.1.51). Catalysed by chorismate mutase / prephenate dehydratase: DR864_00780.
Indoleglycerol phosphate <=> Indole. Indoleglycerol phosphate <=> Indole + D-Glyceraldehyde 3-phosphate (R02340, EC 4.2.1.20). Catalysed by tryptophan synthase alpha chain: DR864_04215; tryptophan synthase beta chain: trpB; tryptophan synthase beta chain: DR864_22955.
Indole => L-Tryptophan. L-Serine + Indole <=> L-Tryptophan + H2O (R00674, EC 4.2.1.20). Catalysed by tryptophan synthase alpha chain: DR864_04215; tryptophan synthase beta chain: trpB; tryptophan synthase beta chain: DR864_22955.
L-Phenylalanine => L-Tyrosine. Tetrahydrobiopterin + L-Phenylalanine + Oxygen <=> Dihydrobiopterin + L-Tyrosine + H2O (R01795, EC 1.14.16.1). Catalysed by phenylalanine-4-hydroxylase: phhA (DR864_00630).

## Modules complete in this genome
Tryptophan biosynthesis, chorismate => tryptophan (M00023)
